One carbon pool by folate in Methanospirillum hungatei JF-1
Subsystem of KBase model GCF_000013445.1, a genome-scale metabolic model of Methanospirillum hungatei JF-1. It holds 6 reactions and 3 genes.
The model file names no subsystems; reactions are grouped by the subsystem or pathway that their identifiers have in BiGG, VMH, KEGG or MetaCyc, so a group may be only a fragment of its pathway.

1. 5,10-methylenetetrahydrofolate:NADP+ oxidoreductase (rxn00907_c0), EC 1.5.1.5
   NADP + 5-10-Methylenetetrahydrofolate <-> NADPH + 5-10-Methenyltetrahydrofolate  (cytosol)
   Genes: folD [MHUN_RS00105]
   KEGG R01220

2. 5,10-Methenyltetrahydrofolate 5-hydrolase(decyclizing) (rxn01211_c0), EC 3.5.4.9
   H2O + 5-10-Methenyltetrahydrofolate <-> H+ + 10-Formyltetrahydrofolate  (cytosol)
   Genes: folD [MHUN_RS00105]
   KEGG R01655

3. 5-Formyltetrahydrofolate cyclo-ligase (ADP-forming) (rxn01653_c0), EC 6.3.3.2
   ATP + 5-Formyltetrahydrofolate -> ADP + Phosphate + 5-10-Methenyltetrahydrofolate  (cytosol)
   Genes: MHUN_RS04280
   KEGG R02301

4. 5,6,7,8-Tetrahydrofolate:NADP+ oxidoreductase (rxn00686_c0), EC 1.5.1.3
   NADP + Tetrahydrofolate <-> NADPH + H+ + Dihydrofolate  (cytosol)
   Genes: folP [MHUN_RS00100]
   KEGG R00939

5. Dihydrofolate:NADP+ oxidoreductase (rxn01602_c0), EC 1.5.1.3
   NADP + Dihydrofolate <-> NADPH + H+ + Folate  (cytosol)
   Genes: folP [MHUN_RS00100]
   KEGG R02236

6. 5-methyltetrahydrofolate:NAD+ oxidoreductase (rxn04954_c0), EC 1.5.1.20
   NADH + H+ + 5-10-Methylenetetrahydrofolate -> NAD + 5-Methyltetrahydrofolate  (cytosol)
   KEGG R07168

Genes: folD, MHUN_RS04280, folP